Clusters of the STRING functional association network
Organism: Trypanosoma brucei brucei TREU927
Each line gives the genes, then the name.

Tb11.01.8470, Tb11.01.3550, Tb11.01.3040, Tb11.01.1740, Tb11.01.1440, Tb11.01.1160, Tb11.02.3130, Tb11.02.3120, Tb11.02.2740, Tb11.02.2700, Tb11.47.0004, Tb11.03.0230, Tb10.61.0980, Tb10.61.1530, Tb10.61.2880, Tb10.05.0150, Tb10.389.0890, Tb10.6k15.3080, Tb10.6k15.3250, Tb10.70.0630, Tb10.70.3710, Tb10.70.3720, Tb10.70.5110, Tb10.70.5120, Tb10.70.5380, Tb10.70.7550, Tb09.211.1380, Tb09.160.4380, Tb09.160.4310, Tb09.160.0770, Tb10.70.2900, TB927.1.3950, Tb927.8.6580, Tb927.7.1910, Tb927.5.930, Tb927.7.1600, Tb927.8.630, Tb927.8.7380, Tb927.8.3380, Tb927.5.4330, Tb927.3.1790, Tb927.3.4500, Tb927.3.4390, Tb927.8.3690, Tb927.3.2230, Tb927.4.5040 -> Citrate cycle (TCA cycle), and Glyoxylate metabolism and glycine degradation
Tb11.01.3040, Tb11.02.3130, Tb11.02.3120, Tb11.02.2740, Tb11.02.2700, Tb11.47.0004, Tb11.03.0230, Tb10.61.0980, Tb10.61.2880, Tb10.05.0150, Tb10.6k15.3250, Tb10.70.0630, Tb10.70.3710, Tb10.70.5110, Tb10.70.5120, Tb09.160.4380, Tb09.160.4310, Tb09.160.0770, TB927.1.3950, Tb927.8.6580, Tb927.5.930, Tb927.8.3380, Tb927.3.4500, Tb927.8.3690, Tb927.3.2230 -> Tricarboxylic acid cycle, and Glutamate metabolic process
Tb11.02.2740, Tb11.47.0004, Tb11.03.0230, Tb10.61.2880, Tb10.05.0150, Tb10.6k15.3250, Tb10.70.3710, Tb10.70.5110, Tb09.160.4380, Tb09.160.4310, Tb09.160.0770, TB927.1.3950, Tb927.8.6580, Tb927.5.930, Tb927.8.3380, Tb927.8.3690, Tb927.3.2230 -> Tricarboxylic acid cycle, and Arginine biosynthesis
Tb10.61.2880, Tb10.05.0150, Tb10.6k15.3250, Tb09.160.4380, Tb927.8.6580, Tb927.8.3690, Tb927.3.2230 -> Tricarboxylic acid cycle
Tb11.02.2740, Tb11.47.0004, Tb11.03.0230, Tb10.70.3710, Tb10.70.5110, Tb09.160.4310, Tb09.160.0770, TB927.1.3950 -> Arginine biosynthesis, and Tricarboxylic acid cycle
Tb11.01.3040, Tb11.02.3130, Tb11.02.3120, Tb11.02.2700, Tb10.70.5120, Tb927.3.4500 -> Malate metabolic process
Tb11.01.8470, Tb11.01.3550, Tb11.01.1740, Tb11.01.1440, Tb11.01.1160, Tb10.61.1530, Tb10.389.0890, Tb10.6k15.3080, Tb10.70.5380, Tb10.70.7550, Tb09.211.1380, Tb10.70.2900, Tb927.7.1910, Tb927.7.1600, Tb927.8.630, Tb927.8.7380, Tb927.5.4330, Tb927.3.1790, Tb927.3.4390, Tb927.4.5040 -> Glyoxylate metabolism and glycine degradation
Tb11.01.8470, Tb11.01.3550, Tb11.01.1740, Tb10.389.0890, Tb10.6k15.3080, Tb10.70.5380, Tb10.70.7550, Tb10.70.2900, Tb927.8.7380, Tb927.5.4330, Tb927.3.1790, Tb927.3.4390, Tb927.4.5040 -> Glyoxylate metabolism and glycine degradation
Tb11.01.8470, Tb10.389.0890, Tb10.6k15.3080, Tb10.70.5380, Tb927.3.1790, Tb927.4.5040 -> acetyl-CoA biosynthetic process from pyruvate, and Dihydrolipoyl dehydrogenase activity
Tb11.01.1440, Tb11.01.1160, Tb10.61.1530, Tb09.211.1380, Tb927.7.1910, Tb927.7.1600, Tb927.8.630 -> Protein lipoylation, and Glycine catabolic process
pfk, Tb11.01.8520, Tb11.01.8100, Tb11.01.6410, Tb11.01.0700, Tb11.02.4200, Tb11.02.4150, Tb11.02.3210, Tb11.22.0003, Tb11.03.0090, Tb10.61.2680, Tb10.389.1530, Tb10.6k15.2620, Tb10.6k15.3850, Tb10.70.1370, Tb10.70.4740, Tb10.70.5200, Tb10.70.5800, Tb10.70.5820, Tb09.211.3180, Tb09.211.2230, Tb09.211.1370, Tb09.211.0540, PGI, PGKA, PGKB, PGKC, Tb927.5.3580, Tb927.8.5600, Tb927.8.6170, Tb927.7.5680, Tb927.2.5800, Tb927.2.4210, Tb927.6.4280, Tb927.6.4300 -> Carbohydrate catabolic process, and Pentose phosphate pathway
pfk, Tb11.01.8520, Tb11.01.6410, Tb11.01.0700, Tb11.02.4200, Tb11.02.3210, Tb11.22.0003, Tb11.03.0090, Tb10.389.1530, Tb10.6k15.2620, Tb10.6k15.3850, Tb10.70.1370, Tb10.70.4740, Tb10.70.5200, Tb10.70.5800, Tb10.70.5820, Tb09.211.3180, Tb09.211.2230, Tb09.211.1370, Tb09.211.0540, PGI, PGKA, PGKB, PGKC, Tb927.5.3580, Tb927.8.5600, Tb927.8.6170, Tb927.7.5680, Tb927.6.4280, Tb927.6.4300 -> Carbohydrate catabolic process, and Pentose phosphate pathway
pfk, Tb11.01.8520, Tb11.01.6410, Tb11.02.3210, Tb11.22.0003, Tb10.6k15.2620, Tb10.6k15.3850, Tb10.70.1370, Tb10.70.4740, Tb10.70.5800, Tb10.70.5820, Tb09.211.2230, Tb09.211.1370, Tb09.211.0540, PGI, PGKA, PGKB, PGKC, Tb927.5.3580, Tb927.8.5600, Tb927.8.6170, Tb927.6.4280, Tb927.6.4300 -> Glycolytic process, and Insulin effects increased synthesis of Xylulose-5-Phosphate
pfk, Tb11.02.3210, Tb10.6k15.2620, Tb10.6k15.3850, Tb10.70.1370, Tb10.70.4740, Tb09.211.0540, PGI, PGKA, PGKB, PGKC, Tb927.8.5600, Tb927.8.6170, Tb927.6.4280, Tb927.6.4300 -> Glycolytic process
pfk, Tb10.70.1370, Tb09.211.0540, PGI, Tb927.8.5600, Tb927.8.6170 -> Pentose phosphate pathway
Tb11.02.3210, PGKA, PGKB, Tb927.6.4280, Tb927.6.4300 -> Phosphoglycerate kinase, euglenozoa, and Glyceraldehyde-3-phosphate dehydrogenase, type I
Tb11.01.0700, Tb11.02.4200, Tb10.389.1530, Tb10.70.5200, Tb09.211.3180 -> Pentose-phosphate shunt
Tb11.01.8100, Tb11.02.4150, Tb10.61.2680, Tb927.2.5800, Tb927.2.4210 -> Pyruvate kinase-like domain superfamily, and Enolase
Tb11.01.1570, Tb11.02.2390, Tb11.02.0530, Tb10.6k15.0970, Tb10.6k15.3950, Tb10.70.7900, TB927.1.1000, Tb927.8.5120, Tb927.5.3170, Tb927.3.1850, Tb927.5.2960, Tb927.4.840, Tb927.3.2340, Tb927.6.2040 -> Mixed, incl. Ribose-phosphate pyrophosphokinase, and PDK/BCKDK protein kinase
Tb10.6k15.3950, Tb10.70.7900, Tb927.8.5120, Tb927.3.2340, Tb927.6.2040 -> Attenuation phase, and Pyroptosis
Tb11.01.1570, Tb11.02.0530, Tb10.6k15.0970, Tb927.5.3170, Tb927.5.2960 -> Ribose-phosphate pyrophosphokinase
Tb11.01.1350, Tb11.01.1120, Tb11.02.5400, Tb11.47.0016, Tb10.389.1480, Tb10.389.1810, Tb10.6k15.1040, Tb10.70.4280, Tb10.70.4980, Tb09.211.3330, KYNU, Tb09.160.0390, TB927.1.1270, Tb927.7.210, Tb927.8.7770, Tb927.7.4310, Tb927.7.3670, Tb927.7.4390, Tb927.8.2610, Tb927.7.2560, Tb927.7.2440, Tb927.7.4970, Tb927.6.400, Tb927.8.1910, Tb927.7.5560, Tb927.4.2240, Tb927.4.3410, Tb927.2.4590, Tb927.2.4610, Tb927.6.4430 -> Mixed, incl. Cellular amino acid biosynthetic process, and Peptidase M20
Tb11.01.1350, Tb11.01.1120, Tb11.02.5400, Tb10.389.1480, Tb10.389.1810, Tb10.70.4280, Tb09.211.3330, KYNU, Tb09.160.0390, TB927.1.1270, Tb927.7.210, Tb927.7.3670, Tb927.7.4390, Tb927.8.2610, Tb927.7.2440, Tb927.7.4970, Tb927.6.400, Tb927.8.1910, Tb927.7.5560, Tb927.4.2240, Tb927.2.4590, Tb927.2.4610, Tb927.6.4430 -> Cellular amino acid biosynthetic process, and Peptidase M20
Tb11.01.1350, Tb11.01.1120, Tb11.02.5400, Tb10.389.1480, Tb09.211.3330, TB927.1.1270, Tb927.7.4390, Tb927.8.2610, Tb927.7.4970, Tb927.6.400, Tb927.8.1910, Tb927.7.5560, Tb927.4.2240, Tb927.2.4590, Tb927.2.4610, Tb927.6.4430 -> Cellular amino acid biosynthetic process, and Peptidase M20
Tb11.01.1350, Tb11.01.1120, Tb11.02.5400, Tb09.211.3330, TB927.1.1270, Tb927.7.4390, Tb927.8.2610, Tb927.4.2240, Tb927.2.4590, Tb927.2.4610, Tb927.6.4430 -> Cellular amino acid biosynthetic process
Tb11.01.1350, Tb11.02.5400, Tb09.211.3330, TB927.1.1270, Tb927.8.2610 -> Sulfur amino acid biosynthetic process
Tb11.47.0016, Tb10.6k15.1040, Tb10.70.4980, Tb927.8.7770, Tb927.7.4310, Tb927.7.2560, Tb927.4.3410 -> Mixed, incl. Sulfide oxidation to sulfate, and Glutamine biosynthetic process
Tb927.4.2700, Tb11.01.8200, Tb11.01.3640, Tb11.01.1820, Tb11.02.5560, Tb11.02.5530, Tb11.02.4480, Tb11.02.0290, Tb11.18.0006, Tb11.55.0026, Tb11.03.0950, Tb10.389.1850, Tb10.6k15.2630, Tb10.70.3280, Tb927.8.7530, Tb927.8.1240, Tb927.8.1060, Tb927.8.2540, Tb927.8.2520, Tb927.8.6970, Tb927.8.7100, Tb927.3.2030, Tb927.8.1440, Tb927.3.4260, Tb927.3.5630, Tb927.3.4850, Tb927.6.3050, Tb927.4.4910, Tb927.2.5210, Tb927.2.5020, Tb927.2.4130, Tb927.2.3910 -> Mixed, incl. ClpP/crotonase-like domain superfamily, and Valine, leucine and isoleucine degradation
Tb927.4.2700, Tb11.01.8200, Tb11.01.3640, Tb11.01.1820, Tb11.02.5560, Tb11.02.5530, Tb11.02.4480, Tb11.18.0006, Tb11.55.0026, Tb11.03.0950, Tb10.6k15.2630, Tb10.70.3280, Tb927.8.7530, Tb927.8.1240, Tb927.8.2540, Tb927.8.6970, Tb927.8.1440, Tb927.3.5630, Tb927.3.4850, Tb927.4.4910, Tb927.2.5210, Tb927.2.5020, Tb927.2.4130, Tb927.2.3910 -> Mixed, incl. Lipid oxidation, and Valine, leucine and isoleucine degradation
Tb11.01.8200, Tb11.01.3640, Tb11.02.5530, Tb11.18.0006, Tb11.55.0026, Tb11.03.0950, Tb927.8.1240, Tb927.8.2540, Tb927.8.1440, Tb927.3.5630, Tb927.3.4850, Tb927.2.5020, Tb927.2.4130 -> Mixed, incl. Lipid oxidation, and Acyl-CoA dehydrogenase-like, C-terminal
Tb11.01.8200, Tb11.55.0026, Tb927.8.2540, Tb927.3.4850, Tb927.2.4130 -> Enoyl-CoA hydratase/isomerase, and Thiolase
Tb927.4.2700, Tb11.01.1820, Tb11.02.4480, Tb10.70.3280, Tb927.8.6970 -> Biotin transport and metabolism, and Biotin
Tb927.8.1060, Tb927.8.2520, Tb927.8.7100, Tb927.3.2030, Tb927.6.3050 -> malonyl-CoA metabolic process, and Histidine metabolism
Tb927.7.1120, Tb927.7.1130, Tb927.7.1140, Tb927.8.1990, Tb11.01.7560, Tb11.01.5660, Tb11.01.3760, Tb11.02.3040, Tb11.47.0012, Tb10.389.1360, Tb09.211.2440, Tb09.160.4250, Tb09.160.2020, TB927.1.1770, Tb927.7.4000, Tb927.5.1020, Tb927.8.3060, Tb927.3.3760, Tb927.3.3780, Tb927.7.1540, Tb927.7.3220, Tb927.8.550, Tb927.7.5790, Tb927.2.5760 -> Mixed, incl. Thioredoxin domain, and Glutathione conjugation
Tb927.7.1120, Tb927.7.1130, Tb927.7.1140, Tb927.8.1990, Tb11.01.3760, Tb11.47.0012, Tb09.160.4250, Tb09.160.2020, Tb927.3.3760, Tb927.3.3780, Tb927.8.550, Tb927.7.5790, Tb927.2.5760 -> Peroxidase, and Protein repair
Tb927.7.1120, Tb927.7.1130, Tb927.7.1140, Tb927.8.1990, Tb09.160.4250 -> Peroxidase
Tb11.01.7560, Tb10.389.1360, Tb927.7.4000, Tb927.8.3060, Tb927.7.3220 -> Glutathione conjugation, and Macro domain-like
Tb11.01.5300, Tb11.52.0013, Tb11.01.2780, Tb11.55.0024, Tb10.406.0520, DHSc, Tb09.v1.0380, Tb09.160.4590, Tb09.160.4570, Tb09.160.4560, Tb09.160.1240, DHSp, Tb927.4.360, Tb927.7.7040, Tb927.3.1360, Tb927.5.1920, Tb927.3.4290, Tb927.8.2020, Tb927.6.4870, Tb927.6.4890, Tb927.6.4840, Tb927.2.4370, Tb927.6.4410, Tb927.6.4470 -> Polyamine metabolic process, and Sulfur compound biosynthetic process
Tb11.01.5300, Tb11.01.2780, Tb11.55.0024, Tb10.406.0520, Tb09.v1.0380, Tb927.4.360, Tb927.7.7040, Tb927.3.1360, Tb927.6.4870, Tb927.6.4890, Tb927.6.4840, Tb927.2.4370, Tb927.6.4410, Tb927.6.4470 -> Cysteine and methionine metabolism, and ARD/ARD family
Tb927.3.1360, Tb927.6.4870, Tb927.6.4890, Tb927.6.4840, Tb927.6.4410, Tb927.6.4470 -> S-adenosylmethionine synthetase, and Spermine metabolic process
